EMBL GEMs Aquincola tertiaricarbonis MIMtkpLc11: Purine and Pyrimidine Biosynthesis
Organism: Aquincola tertiaricarbonis MIMtkpLc11
24 reactions and 25 genes.
The model file names no subsystems; reactions are grouped by the subsystem or pathway that their identifiers have in BiGG, VMH, KEGG or MetaCyc, so a group may be only a fragment of its pathway.

1. Aspartate carbamoyltransferase, EC 2.1.3.2
   L-Aspartate + Carbamoyl phosphate -> N-Carbamoyl-L-aspartate + H+ + Phosphate  (cytosol)
   Genes: WP_046115727.1

2. Dihydroorotase, EC 3.5.2.3
   (S)-Dihydroorotate + H2O <-> N-Carbamoyl-L-aspartate + H+  (cytosol)
   Genes: WP_046112749.1 or WP_046115726.1

3. CTP synthase (glutamine), EC 6.3.4.2
   ATP + L-Glutamine + H2O + UTP -> ADP + CTP + L-Glutamate + 2 H+ + Phosphate  (cytosol)
   Genes: WP_046115663.1

4. Dihydoorotic acid dehydrogenase (quinone8)
   (S)-Dihydroorotate + Ubiquinone-8 -> Orotate + Ubiquinol-8  (cytosol)
   Genes: WP_046114817.1

5. Orotate phosphoribosyltransferase, EC 2.4.2.10
   Orotidine 5'-phosphate + Diphosphate <-> Orotate + 5-Phospho-alpha-D-ribose 1-diphosphate  (cytosol)
   Genes: WP_046112883.1

6. Glutamine phosphoribosyldiphosphate amidotransferase, EC 2.4.2.14
   L-Glutamine + H2O + 5-Phospho-alpha-D-ribose 1-diphosphate -> L-Glutamate + Diphosphate + 5-Phospho-beta-D-ribosylamine  (cytosol)
   Genes: WP_046111722.1 or WP_083440972.1

7. Phosphoribosylglycinamide synthase, EC 6.3.4.13
   ATP + Glycine + 5-Phospho-beta-D-ribosylamine <-> ADP + N1-(5-Phospho-D-ribosyl)glycinamide + H+ + Phosphate  (cytosol)
   Genes: WP_046111670.1

8. Phosphoribosylglycinamide formyltransferase, EC 2.1.2.2
   10-Formyltetrahydrofolate + N1-(5-Phospho-D-ribosyl)glycinamide <-> N2-Formyl-N1-(5-phospho-D-ribosyl)glycinamide + H+ + 5,6,7,8-Tetrahydrofolate  (cytosol)
   Genes: WP_046113734.1

9. Phosphoribosylformylglycinamidine synthase, EC 6.3.5.3
   ATP + N2-Formyl-N1-(5-phospho-D-ribosyl)glycinamide + L-Glutamine + H2O -> ADP + 2-(Formamido)-N1-(5-phospho-D-ribosyl)acetamidine + L-Glutamate + H+ + Phosphate  (cytosol)
   Genes: WP_046112345.1

10. Phosphoribosylaminoimidazole synthase, EC 6.3.3.1
   ATP + 2-(Formamido)-N1-(5-phospho-D-ribosyl)acetamidine -> ADP + 5-amino-1-(5-phospho-D-ribosyl)imidazole + 2 H+ + Phosphate  (cytosol)
   Genes: WP_046115676.1

11. Phosphoribosylaminoimidazolecarboxamide formyltransferase, EC 2.1.2.3
   10-Formyltetrahydrofolate + 5-Amino-1-(5-Phospho-D-ribosyl)imidazole-4-carboxamide <-> 5-Formamido-1-(5-phospho-D-ribosyl)imidazole-4-carboxamide + 5,6,7,8-Tetrahydrofolate  (cytosol)
   Genes: WP_046111051.1

12. IMP cyclohydrolase, EC 3.5.4.10
   H2O + IMP <-> 5-Formamido-1-(5-phospho-D-ribosyl)imidazole-4-carboxamide  (cytosol)
   Genes: WP_046111051.1

13. GAR transformylase-T, EC 2.1.2.-
   ATP + Formate + N1-(5-Phospho-D-ribosyl)glycinamide -> ADP + N2-Formyl-N1-(5-phospho-D-ribosyl)glycinamide + H+ + Phosphate  (cytosol)
   Genes: WP_046112765.1

14. Dihydroorotic acid (menaquinone-8)
   (S)-Dihydroorotate + Menaquinone 8 -> Menaquinol 8 + Orotate  (cytosol)
   Genes: WP_046114817.1

15. Dihydoorotic acid dehydrogenase  irreversible, EC 1.3.99.11
   (S)-Dihydroorotate + O2 -> Hydrogen peroxide + Orotate  (cytosol)
   Genes: WP_046114817.1

16. Orotidine-5'-phosphate decarboxylase, EC 4.1.1.23
   H+ + Orotidine 5'-phosphate -> CO2 + UMP  (cytosol)
   Genes: WP_046112870.1

17. Phosphoribosylaminoimidazolesuccinocarboxamide synthase, EC 6.3.2.6
   5-amino-1-(5-phospho-D-ribosyl)imidazole-4-carboxylate + L-Aspartate + ATP -> (S)-2-[5-Amino-1-(5-phospho-D-ribosyl)imidazole-4-carboxamido]succinate + ADP + H+ + Phosphate  (cytosol)
   Genes: WP_046110797.1

18. Adenylosuccinate lyase, EC 4.3.2.2
   (S)-2-[5-Amino-1-(5-phospho-D-ribosyl)imidazole-4-carboxamido]succinate <-> 5-Amino-1-(5-Phospho-D-ribosyl)imidazole-4-carboxamide + Fumarate  (cytosol)
   Genes: WP_046112869.1 or WP_046114286.1

19. Adenylsuccinate lyase, EC 4.3.2.2
   N6-(1,2-Dicarboxyethyl)-AMP <-> AMP + Fumarate  (cytosol)
   Genes: WP_046112869.1 or WP_046114286.1

20. Adenylosuccinate synthase, EC 6.3.4.4
   L-Aspartate + GTP + IMP -> N6-(1,2-Dicarboxyethyl)-AMP + GDP + 2 H+ + Phosphate  (cytosol)
   Genes: WP_046111453.1

21. GMP reductase, EC 1.7.1.7
   GMP + 2 H+ + Nicotinamide adenine dinucleotide phosphate - reduced -> IMP + Nicotinamide adenine dinucleotide phosphate + Ammonium  (cytosol)
   Genes: WP_046111580.1

22. IMP dehydrogenase, EC 1.1.1.205
   H2O + IMP + Nicotinamide adenine dinucleotide -> H+ + Nicotinamide adenine dinucleotide - reduced + Xanthosine 5'-phosphate  (cytosol)
   Genes: WP_046111379.1 or WP_046116063.1 or WP_046116263.1

23. GMP synthase, EC 6.3.5.2
   ATP + Ammonium + Xanthosine 5'-phosphate -> AMP + GMP + 2 H+ + Diphosphate  (cytosol)
   Genes: WP_046114435.1

24. GMP synthase, EC 6.3.5.2
   ATP + L-Glutamine + H2O + Xanthosine 5'-phosphate -> AMP + L-Glutamate + GMP + 2 H+ + Diphosphate  (cytosol)
   Genes: WP_046111377.1 or WP_046114435.1

Genes: WP_046112869.1, WP_046114286.1, WP_046111453.1, WP_046111051.1, WP_046115727.1, WP_046115663.1, WP_046114817.1, WP_046112749.1, WP_046115726.1, WP_046113734.1, WP_046112765.1, WP_046111722.1, WP_083440972.1, WP_046111580.1, WP_046114435.1, WP_046111377.1, WP_046111379.1, WP_046116063.1, WP_046116263.1, WP_046112870.1, WP_046112883.1, WP_046111670.1, WP_046115676.1, WP_046110797.1, WP_046112345.1